Protein translocation > nucleus > nucleocytoplasmic transport > Ran-activation accessory protein (RanBP1)
Anthoceros agrestis, MapMan bin assignment (PLAZA 5.0)

Identifier: 23.5.1.5
Parent bin: Protein translocation > nucleus > nucleocytoplasmic transport

Genes assigned to this bin (1):
- AagrBONN_evm.TU.Sc2ySwM_228.1020
